# One carbon pool by folate - Olleya aquimaris
KEGG pathway oaq00670
Organism: Olleya aquimaris (Prokaryotes > Bacteria > Bacteroidota > Olleya)
Genes are placed on KEGG's reference pathway by orthology. The organism may not use every step.
Class: Metabolism > Metabolism of cofactors and vitamins

Cysteine biosynthesis, homocysteine + serine => cysteine (module M00338, complete in this genome):
1) L-Serine + L-Homocysteine => L-Cystathionine. L-Serine + L-Homocysteine <=> L-Cystathionine + H2O (R01290, EC 4.2.1.22). Catalysed by cystathionine beta-synthase: DZC78_02970, DZC78_14050.
2) L-Cystathionine => L-Cysteine. L-Cystathionine + H2O <=> L-Cysteine + Ammonia + 2-Oxobutanoate (R01001, EC 4.4.1.1). Catalysed by cystathionine gamma-lyase: DZC78_09215.

Methionine degradation (module M00035, partly present):
1) L-Methionine => S-Adenosyl-L-methionine. Orthophosphate + Diphosphate + S-Adenosyl-L-methionine <=> ATP + L-Methionine + H2O (R00177, EC 2.5.1.6). Catalysed by S-adenosylmethionine synthetase: DZC78_12705.
2) S-Adenosyl-L-methionine => S-Adenosyl-L-homocysteine. Reaction R04858. No gene is listed for this step.
3) S-Adenosyl-L-homocysteine => L-Homocysteine. S-Adenosyl-L-homocysteine + H2O <=> Adenosine + L-Homocysteine (R00192, EC 3.13.2.1). Catalysed by adenosylhomocysteinase: DZC78_11625.
4) L-Serine + L-Homocysteine => L-Cystathionine. Reaction R01290 (DZC78_02970, DZC78_14050), as in step 1 of module M00338.

C1-unit interconversion, prokaryotes (module M00140, partly present):
1) Tetrahydrofolate <=> 5,10-Methylenetetrahydrofolate. 5,10-Methylenetetrahydrofolate + Glycine + H2O <=> Tetrahydrofolate + L-Serine (R00945, EC 2.1.2.1). Catalysed by glycine hydroxymethyltransferase: DZC78_00415.
2) 5,10-Methylenetetrahydrofolate <=> 5,10-Methenyltetrahydrofolate. 5,10-Methylenetetrahydrofolate + NADP+ <=> 5,10-Methenyltetrahydrofolate + NADPH (R01220, EC 1.5.1.5). Catalysed by methylenetetrahydrofolate dehydrogenase (NADP+) / methenyltetrahydrofolate cyclohydrolase: DZC78_06735.
3) 5,10-Methenyltetrahydrofolate <=> 10-Formyltetrahydrofolate. 5,10-Methenyltetrahydrofolate + H2O <=> 10-Formyltetrahydrofolate + H+ (R01655, EC 3.5.4.9). Catalysed by methylenetetrahydrofolate dehydrogenase (NADP+) / methenyltetrahydrofolate cyclohydrolase: DZC78_06735.
4) 10-Formyltetrahydrofolate <=> Tetrahydrofolate. Reaction R00943. No gene is listed for this step.

Further reactions:
5-Methyltetrahydrofolate <=> Tetrahydrofolate. 5-Methyltetrahydrofolate + L-Homocysteine <=> Tetrahydrofolate + L-Methionine (R00946, EC 2.1.1.13). Catalysed by 5-methyltetrahydrofolate--homocysteine methyltransferase: DZC78_12735, metH (DZC78_12740).
Tetrahydrofolate <=> 5,10-Methylenetetrahydrofolate. [Protein]-S8-aminomethyldihydrolipoyllysine + Tetrahydrofolate <=> Dihydrolipoylprotein + 5,10-Methylenetetrahydrofolate + Ammonia (R04125, EC 2.1.2.10). Catalysed by glycine cleavage system T protein (aminomethyltransferase): gcvT (DZC78_02875).
5,10-Methylenetetrahydrofolate <=> Dihydrofolate. dUMP + 5,10-Methylenetetrahydrofolate <=> Dihydrofolate + dTMP (R02101, EC 2.1.1.45). Catalysed by thymidylate synthase: DZC78_13010.
Dihydrofolate <=> Tetrahydrofolate. Tetrahydrofolate + NAD+ <=> Dihydrofolate + NADH + H+ (R00936, EC 1.5.1.3). Catalysed by dihydrofolate reductase: DZC78_13000.
Dihydrofolate <=> Tetrahydrofolate. Tetrahydrofolate + NADP+ <=> Dihydrofolate + NADPH + H+ (R00939, EC 1.5.1.3). Catalysed by dihydrofolate reductase: DZC78_13000.
5,10-Methylenetetrahydrofolate => 5-Methyltetrahydrofolate. 5-Methyltetrahydrofolate + NAD+ <=> 5,10-Methylenetetrahydrofolate + NADH + H+ (R07168, EC 1.5.1.54). Catalysed by methylenetetrahydrofolate reductase (NADH): metF (DZC78_12745).
5,10-Methenyltetrahydrofolate => Folinic acid. Folinic acid <=> 5,10-Methenyltetrahydrofolate + H2O (R02300, EC 2.1.2.10). Catalysed by glycine cleavage system T protein (aminomethyltransferase): gcvT.
Folinic acid => 5,10-Methenyltetrahydrofolate. ATP + Folinic acid + H+ <=> ADP + Orthophosphate + 5,10-Methenyltetrahydrofolate (R02301, EC 6.3.3.2). Catalysed by 5-formyltetrahydrofolate cyclo-ligase: DZC78_09025.
5,10-Methenyltetrahydrofolate => Tetrahydrofolate. 5'-Phosphoribosylglycinamide + 5,10-Methenyltetrahydrofolate + H2O <=> 5'-Phosphoribosyl-N-formylglycinamide + Tetrahydrofolate (R04326, EC 2.1.2.2). Catalysed by phosphoribosylglycinamide formyltransferase 1: purN (DZC78_09535).
10-Formyltetrahydrofolate => Tetrahydrofolate. 10-Formyltetrahydrofolate + H2O <=> Formate + Tetrahydrofolate (R00944, EC 3.5.1.10). Catalysed by formyltetrahydrofolate deformylase: purU (DZC78_06290).
10-Formyltetrahydrofolate <=> Tetrahydrofolate. 10-Formyltetrahydrofolate + 5'-Phosphoribosylglycinamide <=> Tetrahydrofolate + 5'-Phosphoribosyl-N-formylglycinamide (R04325, EC 2.1.2.2). Catalysed by phosphoribosylglycinamide formyltransferase 1: purN.
10-Formyltetrahydrofolate <=> Tetrahydrofolate. 10-Formyltetrahydrofolate + 1-(5'-Phosphoribosyl)-5-amino-4-imidazolecarboxamide <=> Tetrahydrofolate + 1-(5'-Phosphoribosyl)-5-formamido-4-imidazolecarboxamide (R04560, EC 2.1.2.3). Catalysed by phosphoribosylaminoimidazolecarboxamide formyltransferase / IMP cyclohydrolase: purH (DZC78_13105).
Folate => Tetrahydrofolate. Tetrahydrofolate + 2 NAD+ <=> Folate + 2 NADH + 2 H+ (R00937, EC 1.5.1.3). Catalysed by dihydrofolate reductase: DZC78_13000.
Folate => Tetrahydrofolate. Tetrahydrofolate + 2 NADP+ <=> Folate + 2 NADPH + 2 H+ (R00940, EC 1.5.1.3). Catalysed by dihydrofolate reductase: DZC78_13000.
Folate <=> Dihydrofolate. Dihydrofolate + NAD+ <=> Folate + NADH + H+ (R02235, EC 1.5.1.3). Catalysed by dihydrofolate reductase: DZC78_13000.
Folate <=> Dihydrofolate. Dihydrofolate + NADP+ <=> Folate + NADPH + H+ (R02236, EC 1.5.1.3). Catalysed by dihydrofolate reductase: DZC78_13000.

Other genes on the map:
gcvP (DZC78_13600): glycine dehydrogenase (aminomethyl-transferring) [K00281; EC 1.4.4.2]
lpdA (DZC78_01200): dihydrolipoyl dehydrogenase [K00382; EC 1.8.1.4]
lpdA (DZC78_03335): dihydrolipoyl dehydrogenase [K00382; EC 1.8.1.4]
gcvH (DZC78_08145): glycine cleavage system protein GcvH [K02437]

Modules complete in this genome:
Cysteine biosynthesis, homocysteine + serine => cysteine (M00338)
Glycine cleavage system (M00621)
